L-methionine biosynthesis via salvage pathway in Cebus imitator

Class: Amino-acid biosynthesis. Proteins placed by automatic annotation (unreviewed entries).

Sub-pathway: S-methyl-5-thio-alpha-D-ribose 1-phosphate from S-methyl-5'-thioadenosine (phosphorylase route)
Step 1 of 1: S-methyl-5'-thioadenosine phosphorylase (EC 2.4.2.28). Genes: MTAP (A0A2K5PK09)
  S-methyl-5'-thioadenosine + phosphate = 5-(methylsulfanyl)-alpha-D-ribose 1-phosphate + adenine [RHEA:11852]

Sub-pathway: L-methionine from S-methyl-5-thio-alpha-D-ribose 1-phosphate
Step 1 of 6: S-methyl-5-thioribose-1-phosphate isomerase (EC 5.3.1.23). Genes: MRI1 (A0A2K5PFC4)
  5-(methylsulfanyl)-alpha-D-ribose 1-phosphate = 5-(methylsulfanyl)-D-ribulose 1-phosphate [RHEA:19989]
Step 2 of 6: methylthioribulose 1-phosphate dehydratase (EC 4.2.1.109). Genes: APIP (A0A2K5RW53)
  5-(methylsulfanyl)-D-ribulose 1-phosphate = 5-methylsulfanyl-2,3-dioxopentyl phosphate + H2O [RHEA:15549]
Step 3 of 6: acireductone synthase (EC 3.1.3.77). Genes: ENOPH1 (A0A2K5QHB6)
  5-methylsulfanyl-2,3-dioxopentyl phosphate + H2O = 1,2-dihydroxy-5-(methylsulfanyl)pent-1-en-3-one + phosphate [RHEA:21700]
Step 5 of 6: acireductone dioxygenase (Fe(2+)-requiring) (EC 1.13.11.54); acireductone dioxygenase (Ni(2+)-requiring) (EC 1.13.11.53). Genes: ADI1 (A0A2K5RZS5)
  1,2-dihydroxy-5-(methylsulfanyl)pent-1-en-3-one + O2 = 4-methylsulfanyl-2-oxobutanoate + formate + 2 H(+) [RHEA:24504]
  1,2-dihydroxy-5-(methylsulfanyl)pent-1-en-3-one + O2 = 3-(methylsulfanyl)propanoate + CO + formate + 2 H(+) [RHEA:14161]
